Butanoate metabolism in Herbidospora mongoliensis NBRC 105882
Subsystem of EMBL GEMs Herbidospora mongoliensis NBRC 105882, a genome-scale metabolic model of Herbidospora mongoliensis NBRC 105882. It holds 3 reactions and 4 genes.
The model file names no subsystems; reactions are grouped by the subsystem or pathway that their identifiers have in BiGG, VMH, KEGG or MetaCyc, so a group may be only a fragment of its pathway.

reaction | equation | compartment | EC | gene rule | PMID
Acetoin dehydrogenase | NAD+ + R Acetoin => H+ + NADH + Diacetyl | cytosol | 1.1.1.303 | WP_066362747.1 | -
Acetoin dehydrogenase | NADP+ + R Acetoin => H+ + NADPH + Diacetyl | cytosol | - | WP_066362747.1 | -
HCO3 equilibration reaction | CO2 + H2O <=> H+ + Bicarbonate | cytosol | 4.2.1.1 | WP_066361159.1 or WP_066361900.1 or WP_066364416.1 (can also be spontaneous) | -